EMBL GEMs Fluviicola taffensis DSM 16823: Mannan Metabolism
Organism: Fluviicola taffensis DSM 16823
3 reactions and 1 gene.
The model file names no subsystems; reactions are grouped by the subsystem or pathway that their identifiers have in BiGG, VMH, KEGG or MetaCyc, so a group may be only a fragment of its pathway.

1. Mannase
   H2O + Mannotetraose => D-Mannose + Mannotriose (beta-1,4)  (cytosol)
   Genes: WP_043023906.1

2. Mannase
   H2O + Mannotriose (beta-1,4) => D-Mannose + Mannobiose (beta-1,4)  (cytosol)
   Genes: WP_043023906.1

3. Mannase
   H2O + Mannobiose (beta-1,4) => 2 D-Mannose  (cytosol)
   Genes: WP_043023906.1